Organism: Nakamurella aerolata. Proteins placed by automatic annotation (unreviewed entries).

Other members. Genes: HKD39_16135 (A0A849A8A4)

Pathway: acetoin degradation (ketone degradation) in Nakamurella aerolata.
